L-phenylalanine biosynthesis in Eubacterium ramulus

Class: Amino-acid biosynthesis. Proteins placed by automatic annotation (unreviewed entries).

Sub-pathway: phenylpyruvate from prephenate
Step 1 of 1: chorismate mutase (EC 5.4.99.5). Genes: LG34_04305 (A0A2V1JVX5)
  chorismate = prephenate [RHEA:13897]
Step 1 of 1: prephenate dehydratase (EC 4.2.1.51). Genes: LG34_15435 (A0A2V1JN75)
  prephenate + H(+) = 3-phenylpyruvate + CO2 + H2O [RHEA:21648]
